A KEGG organism pathway
Organism: Passer montanus (Eurasian tree sparrow) (Eukaryotes > Animals > Birds > Passeriformes)
Derived from the reference map by orthology, which does not show that the pathway is active here.

[Interactions and regulation (reference wiring, genes placed by orthology)]
- GNAS activates ADCY1 group (ADCY1, ADCY2, ADCY3, ADCY5, ADCY6, ADCY7, ADCY8, ADCY9).
- WNT2B group (WNT2B, WNT2, WNT3, WNT3A, WNT4, WNT5A, WNT5B, WNT6, WNT7B, WNT7A, WNT8A, WNT8B, WNT9B, WNT9A, WNT10A, WNT11, WNT16, WNT1, 120508698 [WNT11]) activates FZD2 group (FZD2, FZD3, FZD4, FZD5, FZD8, FZD6, FZD1, FZD7, FZD10, FZD9) by phosphorylation.
- FZD2 group activates GNAO1/120511925 [GNAQ] by phosphorylation.
- GNAO1/120511925 [GNAQ] activates DVL3/DVL1 by phosphorylation.
- DVL3/DVL1 inhibits GSK3B.
- GSK3B inhibits CTNNB1 by phosphorylation.
- CTNNB1 activates TCF7 group (TCF7, TCF7L1, TCF7L2, LEF1).
- TCF7 group induces expression of MITF.
- PRKACB activates the complex of EP300/CREBBP + CREB1 group (CREB1, CREB3L3, CREB3L1, CREB3L2, CREB3L4) by phosphorylation.
- The complex of EP300/CREBBP + CREB1 group induces expression of MITF.
- KITLG activates KIT.
- KIT activates HRAS/NRAS.
- HRAS/NRAS activates RAF1.
- RAF1 activates MAP2K1/MAP2K2 by phosphorylation.
- MAP2K1/MAP2K2 activates MAPK1 by phosphorylation.
- MAPK1 activates MITF by phosphorylation.
- MITF induces expression of TYR, TYRP1 and DCT.
- EDN1 activates EDNRB/120512642 [EDNRB].
- EDNRB/120512642 [EDNRB] activates GNAO1 group (GNAO1, GNAI2, GNAI3, 120509259 [GNAI]).
- GNAO1 group activates PLCB2 group (PLCB2, PLCB1, PLCB4, 120505243 [PLCB]).
- PLCB2 group is linked to CALM2 group (CALM2, CALM1, CALML4, 120504464 [CALM]) via Calcium cation.
- PLCB2 group is linked to PRKCA via Diacylglycerol.
- CALM2 group activates CAMK2A group (CAMK2A, CAMK2D, CAMK2B, CAMK2G).
- PRKCA acts indirectly on PRKACB.

[Genes]
- POMC (120504511): pro-opiomelanocortin [K05228]
- ASIP (120511304): agouti-signaling protein [K08725]
- GNAS (120506987): guanine nucleotide-binding protein G(s) subunit alpha isoform X1 [K04632]
- ADCY1 (120503563): adenylate cyclase type 1 [K08041; EC 4.6.1.1]
- ADCY2 (120504898): adenylate cyclase type 2 [K08042; EC 4.6.1.1]
- ADCY3 (120504513): adenylate cyclase type 3 [K08043; EC 4.6.1.1]
- ADCY5 (120497513): adenylate cyclase type 5 [K08045; EC 4.6.1.1]
- ADCY6 (120499475): adenylate cyclase type 6 [K08046; EC 4.6.1.1]
- ADCY7 (120507978): adenylate cyclase type 7 [K08047; EC 4.6.1.1]
- ADCY8 (120505202): adenylate cyclase type 8 isoform X1 [K08048; EC 4.6.1.1]
- ADCY9 (120513041): adenylate cyclase type 9 isoform X1 [K08049; EC 4.6.1.1]
- PRKACB (120510816): cAMP-dependent protein kinase catalytic subunit beta isoform X1 [K04345; EC 2.7.11.11]
- CREB1 (120501211): cyclic AMP-responsive element-binding protein 1 isoform X1 [K05870]
- CREB3L3 (120499029): cyclic AMP-responsive element-binding protein 3-like protein 3 isoform X1 [K09048]
- CREB3L1 (120500551): cyclic AMP-responsive element-binding protein 3-like protein 1 isoform X1 [K09048]
- CREB3L2 (120501561): cyclic AMP-responsive element-binding protein 3-like protein 2 isoform X1 [K09048]
- CREB3L4 (120502605): cyclic AMP-responsive element-binding protein 3-like protein 4 isoform X1 [K09048]
- EP300 (120510118): histone acetyltransferase p300 [K04498; EC 2.3.1.48]
- CREBBP (120513318): CREB-binding protein isoform X1 [K04498; EC 2.3.1.48]
- MITF (120495747): microphthalmia-associated transcription factor isoform X1 [K09455]
- WNT1 (120499490): proto-oncogene Wnt-1 [K03209]
- WNT2B (120495924): protein Wnt-2b [K00182]
- WNT2 (120510800): protein Wnt-2 [K00182]
- WNT3 (120498325): proto-oncogene Wnt-3 [K00312]
- WNT3A (120510577): protein Wnt-3a [K00312]
- WNT4 (120498988): protein Wnt-4 [K00408]
- WNT5A (120495640): protein Wnt-5a isoform X1 [K00444]
- WNT5B (120501552): protein Wnt-5b isoform X1 [K00444]
- WNT6 (120496894): protein Wnt-6 [K00445]
- WNT7B (120501728): protein Wnt-7b [K00572]
- WNT7A (120502657): protein Wnt-7a [K00572]
- WNT8A (120498651): protein Wnt-8a [K00714]
- WNT8B (120501965): protein Wnt-8b [K00714]
- WNT9B (120498313): protein Wnt-9b [K01064]
- WNT9A (120510588): protein Wnt-9a [K01064]
- WNT10A (120496957): protein Wnt-10a [K01357]
- WNT11 (120500066): protein Wnt-11 isoform X1 [K01384]
- 120508698: protein Wnt-11b-2-like [K01384]
- WNT16 (120510698): protein Wnt-16 [K01558]
- FZD1 (120501302): frizzled-1 [K02432]
- FZD7 (120513978): frizzled-7 [K02432]
- FZD2 (120498323): frizzled-2 [K02235]
- FZD3 (120496838): frizzled-3 isoform X1 [K02329]
- FZD4 (120506604): frizzled-4 [K02354]
- FZD5 (120498345): frizzled-5 [K02375]
- FZD8 (120502801): frizzled-8 [K02375]
- FZD6 (120500802): frizzled-6 isoform X1 [K02376]
- FZD10 (120509780): frizzled-10 [K02842]
- FZD9 (120513432): frizzled-9 [K02842]
- GNAO1 (120508016): guanine nucleotide-binding protein G(o) subunit alpha isoform X1 [K04534]
- 120511925: guanine nucleotide-binding protein G(q) subunit alpha [K04634]
- DVL3 (120504239): segment polarity protein dishevelled homolog DVL-3 isoform X1 [K02353]
- DVL1 (120511085): segment polarity protein dishevelled homolog DVL-1 isoform X1 [K02353]
- GSK3B (120506458): glycogen synthase kinase-3 beta [K03083; EC 2.7.11.26]
- CTNNB1 (120504982): catenin beta-1 isoform X1 [K02105]
- TCF7 (120498623): transcription factor 7 [K02620]
- TCF7L1 (120505008): transcription factor 7-like 1 isoform X1 [K04490]
- TCF7L2 (120501961): transcription factor 7-like 2 isoform X1 [K04491]
- LEF1 (120502824): lymphoid enhancer-binding factor 1 isoform X1 [K04492]
- KITLG (120499894): kit ligand isoform X1 [K05461]
- KIT (120497505): mast/stem cell growth factor receptor Kit [K05091; EC 2.7.10.1]
- HRAS (120511367): GTPase HRas [K02833]
- NRAS (120497648): GTPase NRas [K07828]
- RAF1 (120501778): RAF proto-oncogene serine/threonine-protein kinase isoform X1 [K04366; EC 2.7.11.1]
- MAP2K1 (120508953): dual specificity mitogen-activated protein kinase kinase 1 [K04368; EC 2.7.12.2]
- MAP2K2 (120499033): dual specificity mitogen-activated protein kinase kinase 2 [K04369; EC 2.7.12.2]
- MAPK1 (120509773): mitogen-activated protein kinase 1 [K04371; EC 2.7.11.24]
- TYR (120506781): tyrosinase [K00505; EC 1.14.18.1]
- TYRP1 (120511991): 5,6-dihydroxyindole-2-carboxylic acid oxidase [K00506; EC 1.14.18.-]
- DCT (120512313): L-dopachrome tautomerase isoform X1 [K01827; EC 5.3.3.12]
- EDN1 (120503587): endothelin-1 [K16366]
- EDNRB (120504775): endothelin receptor type [K04198]
- 120512642: endothelin receptor type B-like [K04198]
- GNAI2 (120495618): guanine nucleotide-binding protein G(i) subunit alpha-2 [K04630]
- GNAI3 (120503423): guanine nucleotide-binding protein G(i) subunit alpha-3 [K04630]
- 120509259: guanine nucleotide-binding protein G(i) subunit alpha-1 [K04630]
- PLCB2 (120500956): 1-phosphatidylinositol 4,5-bisphosphate phosphodiesterase beta-2 isoform X1 [K05858; EC 3.1.4.11]
- 120505243: 1-phosphatidylinositol 4,5-bisphosphate phosphodiesterase beta-3-like [K05858; EC 3.1.4.11]
- PLCB1 (120505902): 1-phosphatidylinositol 4,5-bisphosphate phosphodiesterase beta-1 isoform X1 [K05858; EC 3.1.4.11]
- PLCB4 (120505967): 1-phosphatidylinositol 4,5-bisphosphate phosphodiesterase beta-4 isoform X1 [K05858; EC 3.1.4.11]
- CALM2 (120496995): calmodulin-2 [K02183]
- CALM1 (120503860): calmodulin-1 [K02183]
- 120504464: calmodulin, striated muscle [K02183]
- CALML4 (120509003): calmodulin-like protein 4 isoform X1 [K02183]
- CAMK2A (120498441): calcium/calmodulin-dependent protein kinase type II subunit alpha isoform X1 [K04515; EC 2.7.11.17]
- CAMK2D (120502800): calcium/calmodulin-dependent protein kinase type II subunit delta isoform X1 [K04515; EC 2.7.11.17]
- CAMK2B (120505381): calcium/calmodulin-dependent protein kinase type II subunit beta isoform X1 [K04515; EC 2.7.11.17]
- CAMK2G (120510919): calcium/calmodulin-dependent protein kinase type II subunit gamma isoform X1 [K04515; EC 2.7.11.17]
- PRKCA (120505424): protein kinase [K02677; EC 2.7.11.13]

Name of this pathway: Melanogenesis - Passer montanus (Eurasian tree sparrow)
KEGG pathway pmoa04916
Class: Organismal Systems > Endocrine system
